Carbon fixation pathways in prokaryotes - Pseudomonas hefeiensis
KEGG pathway phef00720
Organism: Pseudomonas hefeiensis (Prokaryotes > Bacteria > other Gammaproteobacteria > Pseudomonas)
The steps and any description are KEGG's general ones. This genome's genes are matched to them by orthology.
Class: Metabolism > Energy metabolism

[Reductive citrate cycle (Arnon-Buchanan cycle) (module M00173, partly present)]
(1) Acetyl-CoA => Pyruvate. Reaction R01196 or R10866. No gene is listed for this step.
(2) Pyruvate => Phosphoenolpyruvate. ATP + Pyruvate + H2O <=> AMP + Phosphoenolpyruvate + Orthophosphate (R00199, EC 2.7.9.2). Catalysed by pyruvate, water dikinase: ppsA (PSH57_19795).
(3) Phosphoenolpyruvate => Oxaloacetate. Orthophosphate + Oxaloacetate <=> H2O + Phosphoenolpyruvate + CO2 (R00345, EC 4.1.1.31). Catalysed by phosphoenolpyruvate carboxylase: ppc (PSH57_23275).
  Alternative to steps 2-3: Pyruvate => Oxaloacetate. ATP + Pyruvate + HCO3- <=> ADP + Orthophosphate + Oxaloacetate (R00344, EC 6.4.1.1). Catalysed by pyruvate carboxylase subunit A: PSH57_28755; pyruvate carboxylase subunit B: oadA (PSH57_28750).
(4) Oxaloacetate => (S)-Malate. Reaction R00342. No gene is listed for this step.
(5) (S)-Malate <=> Fumarate. (S)-Malate <=> Fumarate + H2O (R01082, EC 4.2.1.2). Catalysed by fumarate hydratase, class I: PSH57_05705; fumarate hydratase, class II: PSH57_20575.
(6) Fumarate <=> Succinate. Quinone + Succinate <=> Hydroquinone + Fumarate (R02164, EC 1.3.5.1). Catalysed by succinate dehydrogenase flavoprotein subunit: sdhA (PSH57_07610); succinate dehydrogenase iron-sulfur subunit: PSH57_07615; succinate dehydrogenase cytochrome b subunit: sdhC (PSH57_07600); succinate dehydrogenase membrane anchor subunit: sdhD (PSH57_07605).
(7) Succinate => Succinyl-CoA. ATP + Succinate + CoA <=> ADP + Orthophosphate + Succinyl-CoA (R00405, EC 6.2.1.5). Catalysed by succinyl-CoA synthetase alpha subunit: sucD (PSH57_07640).
(8) Succinyl-CoA => 2-Oxoglutarate. Reaction R01197. No gene is listed for this step.
(9) 2-Oxoglutarate => Isocitrate. Isocitrate + NADP+ <=> 2-Oxoglutarate + CO2 + NADPH + H+ (R00267, EC 1.1.1.42). Catalysed by isocitrate dehydrogenase: icd (PSH57_17645), PSH57_17650.
(10) Isocitrate => cis-Aconitate. Isocitrate <=> cis-Aconitate + H2O (R01900, EC 4.2.1.3). Catalysed by aconitate hydratase 2 / 2-methylisocitrate dehydratase: acnB (PSH57_13150); aconitate hydratase A / 2-methylisocitrate dehydratase: acnA (PSH57_19445).
(11) cis-Aconitate => Citrate. Citrate <=> cis-Aconitate + H2O (R01325, EC 4.2.1.3). Catalysed by aconitate hydratase 2 / 2-methylisocitrate dehydratase: acnB; aconitate hydratase A / 2-methylisocitrate dehydratase: acnA.
(12) Citrate => (3S)-Citryl-CoA. Reaction R01322. No gene is listed for this step.
(13) (3S)-Citryl-CoA => Oxaloacetate + Acetyl-CoA. Reaction R00354. No gene is listed for this step.

[Further reactions]
  Acetyl-CoA => Malonyl-CoA. ATP + Acetyl-CoA + HCO3- <=> ADP + Orthophosphate + Malonyl-CoA (R00742, EC 6.4.1.2). Catalysed by acetyl-CoA carboxylase, biotin carboxylase subunit: accC (PSH57_03280); acetyl-CoA carboxylase carboxyl transferase subunit alpha: PSH57_23040; acetyl-CoA carboxylase carboxyl transferase subunit beta: accD (PSH57_19345); acetyl-CoA carboxylase biotin carboxyl carrier protein: accB (PSH57_03285).
  Acetoacetyl-CoA => Acetyl-CoA. 2 Acetyl-CoA <=> CoA + Acetoacetyl-CoA (R00238, EC 2.3.1.9). Catalysed by acetyl-CoA C-acetyltransferase: PSH57_10120, PSH57_12225, PSH57_14790, PSH57_25335.
  10-Formyltetrahydrofolate => 5,10-Methenyltetrahydrofolate. 5,10-Methenyltetrahydrofolate + H2O <=> 10-Formyltetrahydrofolate + H+ (R01655, EC 3.5.4.9). Catalysed by methylenetetrahydrofolate dehydrogenase (NADP+) / methenyltetrahydrofolate cyclohydrolase: folD (PSH57_09620), folD (PSH57_17140), folD (PSH57_17180).
  5,10-Methenyltetrahydrofolate => 5,10-Methylenetetrahydrofolate. 5,10-Methylenetetrahydrofolate + NADP+ <=> 5,10-Methenyltetrahydrofolate + NADPH (R01220, EC 1.5.1.5). Catalysed by methylenetetrahydrofolate dehydrogenase (NADP+) / methenyltetrahydrofolate cyclohydrolase: folD.
  5,10-Methylenetetrahydrofolate => 5-Methyltetrahydrofolate. 5-Methyltetrahydrofolate + NAD+ <=> 5,10-Methylenetetrahydrofolate + NADH + H+ (R07168, EC 1.5.1.54). Catalysed by methylenetetrahydrofolate reductase (NADH): metF (PSH57_26910).
  Acetyl-CoA <=> Acetyl phosphate. Acetyl-CoA + Orthophosphate <=> CoA + Acetyl phosphate (R00230, EC 2.3.1.8). Catalysed by phosphate acetyltransferase: pta (PSH57_04555).
  Acetate => Acetyl-CoA. ATP + Acetate + CoA <=> AMP + Diphosphate + Acetyl-CoA (R00235, EC 6.2.1.1). Catalysed by acetyl-CoA synthetase: acs (PSH57_24430).
